Organism: Acetoanaerobium sticklandii DSM 519. Proteins placed by automatic annotation (unreviewed entries).

Sub-pathway: IMP from hypoxanthine
Step 1 of 1: hypoxanthine phosphoribosyltransferase (EC 2.4.2.8). Genes: hpt (CLOST_1919, E3PT35)
  IMP + diphosphate = hypoxanthine + 5-phospho-alpha-D-ribose 1-diphosphate [RHEA:17973]
  GMP + diphosphate = guanine + 5-phospho-alpha-D-ribose 1-diphosphate [RHEA:25424]
Step 1 of 1: hypoxanthine phosphoribosyltransferase (EC 2.4.2.8). Genes: hpt (CLOST_0628, E3PWD9)
  GMP + diphosphate = guanine + 5-phospho-alpha-D-ribose 1-diphosphate [RHEA:25424]
  IMP + diphosphate = hypoxanthine + 5-phospho-alpha-D-ribose 1-diphosphate [RHEA:17973]

Pathway: IMP biosynthesis via salvage pathway (purine metabolism) in Acetoanaerobium sticklandii DSM 519.
